A KEGG organism pathway
Organism: Pseudaeromonas aegiceratis (Prokaryotes > Bacteria > other Gammaproteobacteria > Pseudaeromonas)
The steps and any description are KEGG's general ones. This genome's genes are matched to them by orthology.

Interactions and regulation (reference wiring, genes placed by orthology)
* ABHF91_11725 [cheA]/ABHF91_13310 [cheA] activates cheY/ABHF91_11360 [cheY]/ABHF91_13320 [cheY], ABHF91_11720 [cheB]/ABHF91_13280 [cheB] and ABHF91_11970 [cheV] by phosphorylation.
* ABHF91_11720 [cheB]/ABHF91_13280 [cheB] activates and inhibits ABHF91_00815 [mcp] group (ABHF91_00815 [mcp], ABHF91_02005 [mcp], ABHF91_02985 [mcp], ABHF91_03785 [mcp], ABHF91_04195 [mcp], ABHF91_04345 [mcp], ABHF91_04520 [mcp], ABHF91_04610 [mcp], ABHF91_05095 [mcp], ABHF91_05560 [mcp], ABHF91_05955 [mcp], ABHF91_07240 [mcp], ABHF91_09350 [mcp], ABHF91_09395 [mcp], ABHF91_09980 [mcp], ABHF91_10055 [mcp], ABHF91_13155 [mcp], ABHF91_13325 [mcp], ABHF91_14150 [mcp], ABHF91_14965 [mcp], ABHF91_15235 [mcp], ABHF91_16115 [mcp]) and ABHF91_14120 [aer]/ABHF91_15580 [aer] by demethylation.
* ABHF91_14120 [aer]/ABHF91_15580 [aer] activates the complex of ABHF91_11705 [cheW]/ABHF91_11710 [cheW]/ABHF91_13295 [cheW] + ABHF91_11725 [cheA]/ABHF91_13310 [cheA].
* ABHF91_00815 [mcp] group activates the complex of ABHF91_11705 [cheW]/ABHF91_11710 [cheW]/ABHF91_13295 [cheW] + ABHF91_11725 [cheA]/ABHF91_13310 [cheA].
* cheY/ABHF91_11360 [cheY]/ABHF91_13320 [cheY] acts indirectly on the complex of fliN + fliM + fliG/ABHF91_01470 [fliG].
* The complex of fliN + fliM + fliG/ABHF91_01470 [fliG] acts indirectly on the complex of lafT/pomA + ABHF91_01390 [motB]/ABHF91_13460 [motB].
* ABHF91_13285 [cheD] activates ABHF91_00815 [mcp] group and ABHF91_14120 [aer]/ABHF91_15580 [aer].
* ABHF91_11965 [cheR]/ABHF91_13290 [cheR] activates and inhibits ABHF91_00815 [mcp] group and ABHF91_14120 [aer]/ABHF91_15580 [aer] by methylation.
* ABHF91_11730 [cheZ] inhibits cheY/ABHF91_11360 [cheY]/ABHF91_13320 [cheY] by dephosphorylation.
* ABHF91_13845 [cheX] inhibits cheY/ABHF91_11360 [cheY]/ABHF91_13320 [cheY] by dephosphorylation.
* fliN inhibits cheY/ABHF91_11360 [cheY]/ABHF91_13320 [cheY] by dephosphorylation.
* Maltose activates malE.
* D-Ribose activates ABHF91_03645 [rbsB].

Genes
* ABHF91_00815: methyl-accepting chemotaxis protein [K03406]
* ABHF91_02005: methyl-accepting chemotaxis protein [K03406]
* ABHF91_02985: methyl-accepting chemotaxis protein [K03406]
* ABHF91_03785: methyl-accepting chemotaxis protein [K03406]
* ABHF91_04195: methyl-accepting chemotaxis protein [K03406]
* ABHF91_04345: methyl-accepting chemotaxis protein [K03406]
* ABHF91_04520: methyl-accepting chemotaxis protein [K03406]
* ABHF91_04610: methyl-accepting chemotaxis protein [K03406]
* ABHF91_05095: methyl-accepting chemotaxis protein [K03406]
* ABHF91_05560: methyl-accepting chemotaxis protein [K03406]
* ABHF91_05955: methyl-accepting chemotaxis protein [K03406]
* ABHF91_07240: methyl-accepting chemotaxis protein [K03406]
* ABHF91_09350: methyl-accepting chemotaxis protein [K03406]
* ABHF91_09395: methyl-accepting chemotaxis protein [K03406]
* ABHF91_09980: methyl-accepting chemotaxis protein [K03406]
* ABHF91_10055: methyl-accepting chemotaxis protein [K03406]
* ABHF91_13155: methyl-accepting chemotaxis protein [K03406]
* ABHF91_13325: methyl-accepting chemotaxis protein [K03406]
* ABHF91_14150: methyl-accepting chemotaxis protein [K03406]
* ABHF91_14965: methyl-accepting chemotaxis protein [K03406]
* ABHF91_15235: methyl-accepting chemotaxis protein [K03406]
* ABHF91_16115: methyl-accepting chemotaxis protein [K03406]
* ABHF91_14120: PAS domain-containing methyl-accepting chemotaxis protein [K03776]
* ABHF91_15580: PAS domain-containing methyl-accepting chemotaxis protein [K03776]
* malE (ABHF91_05285): (GenBank) maltose/maltodextrin ABC transporter substrate-binding protein MalE [K10108]
* ABHF91_03645: substrate-binding domain-containing protein [K10439]
* ABHF91_11725: chemotaxis protein CheA [K03407; EC 2.7.13.3]
* ABHF91_13310: chemotaxis protein CheA [K03407; EC 2.7.13.3]
* ABHF91_11705: chemotaxis protein CheW [K03408]
* ABHF91_11710: chemotaxis protein CheW [K03408]
* ABHF91_13295: chemotaxis protein CheW [K03408]
* ABHF91_11360: response regulator [K03413]
* cheY (ABHF91_11735): (GenBank) chemotaxis response regulator CheY [K03413]
* ABHF91_13320: response regulator [K03413]
* ABHF91_11730: protein phosphatase CheZ [K03414]
* ABHF91_13845: chemotaxis protein CheX [K03409]
* ABHF91_11720: chemotaxis response regulator protein-glutamate methylesterase [K03412; EC 3.1.1.61, 3.5.1.44]
* ABHF91_13280: chemotaxis response regulator protein-glutamate methylesterase [K03412; EC 3.1.1.61, 3.5.1.44]
* ABHF91_11970: chemotaxis protein [K03415]
* ABHF91_13285: chemotaxis protein CheD [K03411; EC 3.5.1.44]
* ABHF91_11965: protein-glutamate O-methyltransferase CheR [K00575; EC 2.1.1.80]
* ABHF91_13290: CheR family methyltransferase [K00575; EC 2.1.1.80]
* ABHF91_01470: FliG C-terminal domain-containing protein [K02410]
* fliG (ABHF91_11820): (GenBank) flagellar motor switch protein FliG [K02410]
* fliM (ABHF91_11790): (GenBank) flagellar motor switch protein FliM [K02416]
* fliN (ABHF91_01425): (GenBank) flagellar motor switch protein FliN [K02417]
* fliN (ABHF91_11785): (GenBank) flagellar motor switch protein FliN [K02417]
* lafT (ABHF91_01385): (GenBank) lateral flagellar motor stator protein LafT [K02556]
* pomA (ABHF91_13465): (GenBank) flagellar motor protein PomA [K02556]
* ABHF91_01390: OmpA family protein [K02557]
* ABHF91_13460: flagellar motor protein MotB [K02557]

This pathway is Bacterial chemotaxis - Pseudaeromonas aegiceratis.
KEGG pathway pagi02030
Class: Cellular Processes > Cell motility
